Protein lipoylation via endogenous pathway in Miscanthus lutarioriparius

Class: Protein modification. Proteins placed by automatic annotation (unreviewed entries).

Sub-pathway: protein N(6)-(lipoyl)lysine from octanoyl-[acyl-carrier-protein]
Step 2 of 2: lipoyl synthase (EC 2.8.1.8). Genes: LIP1P (NCGR_LOCUS20192, A0A811NR49), LIP1P (NCGR_LOCUS24439, A0A811NXT3), LIP1 (NCGR_LOCUS44102, A0A811QWE6), LIP1 (NCGR_LOCUS46801, A0A811R1U9), NCGR_LOCUS54903 (A0A811RPP2)
  [[Fe-S] cluster scaffold protein carrying a second [4Fe-4S](2+) cluster] + N(6)-octanoyl-L-lysyl-[protein] + 2 oxidized [2Fe-2S]-[ferredoxin] + 2 S-adenosyl-L-methionine + 4 H(+) = [[Fe-S] cluster scaffold protein] + N(6)-[(R)-dihydrolipoyl]-L-lysyl-[protein] + 4 Fe(3+) + 2 hydrogen sulfide + 2 5'-deoxyadenosine + 2 L-methionine + 2 reduced [2Fe-2S]-[ferredoxin] [RHEA:16585]

Not placed at a step:
Other members. Genes: NCGR_LOCUS1621 (A0A811MC78), NCGR_LOCUS7011 (A0A811MVM7), NCGR_LOCUS50480 (A0A811RAG7), NCGR_LOCUS52900 (A0A811RIC9)
